A KEGG organism pathway
Organism: Virgibacillus dokdonensis (Prokaryotes > Bacteria > Bacilli > Virgibacillus)
Genes are placed on KEGG's reference pathway by orthology. The organism may not use every step.

## Reaction sequence 1 (genes listed for only part of it)
(1) L-Aspartate => 4-Phospho-L-aspartate. ATP + L-Aspartate <=> ADP + 4-Phospho-L-aspartate (R00480, EC 2.7.2.4). Catalysed by aspartate kinase: lysC_1 (A21D_00496), yclM (A21D_03284), lysC_2 (A21D_03594).
(2) 4-Phospho-L-aspartate => L-Aspartate 4-semialdehyde. L-Aspartate 4-semialdehyde + Orthophosphate + NADP+ <=> 4-Phospho-L-aspartate + NADPH + H+ (R02291, EC 1.2.1.11). Catalysed by aspartate-semialdehyde dehydrogenase: asd (A21D_03595).
(3) L-Aspartate 4-semialdehyde <=> L-Homoserine. L-Homoserine + NAD+ <=> L-Aspartate 4-semialdehyde + NADH + H+ (R01773, EC 1.1.1.3). Catalysed by homoserine dehydrogenase: hom (A21D_00750). Alternatively: L-Homoserine + NADP+ <=> L-Aspartate 4-semialdehyde + NADPH + H+ (R01775, EC 1.1.1.3). Catalysed by homoserine dehydrogenase: hom.
(4) L-Homoserine <=> O-Succinyl-L-homoserine. Succinyl-CoA + L-Homoserine <=> CoA + O-Succinyl-L-homoserine (R01777, EC 2.3.1.46). Catalysed by homoserine O-acetyltransferase/O-succinyltransferase: metX (A21D_01881); homoserine O-succinyltransferase/O-acetyltransferase: metA (A21D_01533).
(5) O-Succinyl-L-homoserine => L-Cystathionine. O-Succinyl-L-homoserine + L-Cysteine <=> L-Cystathionine + Succinate (R03260, EC 2.5.1.48). Catalysed by cystathionine gamma-synthase: metI (A21D_02279).
(6) From the product of step 3: L-Homoserine => O-Phospho-L-homoserine. ATP + L-Homoserine <=> ADP + O-Phospho-L-homoserine (R01771, EC 2.7.1.39). Catalysed by homoserine kinase: thrB_1 (A21D_00752).
(7) O-Phospho-L-homoserine => L-Cystathionine. Reaction R13363. No gene is listed for this step.
(8) L-Cystathionine => L-Homocysteine. L-Cystathionine + H2O <=> L-Homocysteine + Ammonia + Pyruvate (R01286, EC 4.4.1.13). Catalysed by cysteine-S-conjugate beta-lyase: patB_1 (A21D_00479), patB_2 (A21D_02854).
(9) L-Homocysteine => L-Methionine. 5-Methyltetrahydrofolate + L-Homocysteine <=> Tetrahydrofolate + L-Methionine (R00946, EC 2.1.1.13). Catalysed by methionine synthase / methylenetetrahydrofolate reductase (NADH): yitJ (A21D_01129). Alternatively: 5-Methyltetrahydropteroyltri-L-glutamate + L-Homocysteine <=> Tetrahydropteroyltri-L-glutamate + L-Methionine (R04405, EC 2.1.1.14). Catalysed by 5-methyltetrahydropteroyltriglutamate--homocysteine methyltransferase: metE (A21D_01128).

## Reaction sequence 2
(1) L-Serine <=> O-Acetyl-L-serine. L-Serine + Acetyl-CoA <=> O-Acetyl-L-serine + CoA (R00586, EC 2.3.1.30). Catalysed by serine O-acetyltransferase: cysE_2 (A21D_01321).
(2) O-Acetyl-L-serine + Hydrogen sulfide => L-Cysteine. O-Acetyl-L-serine + Hydrogen sulfide <=> L-Cysteine + Acetate (R00897, EC 2.5.1.47). Catalysed by cysteine synthase: cysK_1 (A21D_01354), cysK_2 (A21D_03448).

## Reaction sequence 3 (genes listed for only part of it)
(1) L-Methionine => S-Adenosyl-L-methionine. Orthophosphate + Diphosphate + S-Adenosyl-L-methionine <=> ATP + L-Methionine + H2O (R00177, EC 2.5.1.6). Catalysed by S-adenosylmethionine synthetase: metK (A21D_02885).
(2) S-Adenosyl-L-methionine => S-Adenosylmethioninamine. S-Adenosyl-L-methionine + H+ <=> S-Adenosylmethioninamine + CO2 (R00178, EC 4.1.1.50). Catalysed by S-adenosylmethionine decarboxylase: speH (A21D_02979).
(3) S-Adenosylmethioninamine => 5'-Methylthioadenosine. S-Adenosylmethioninamine + Putrescine <=> 5'-Methylthioadenosine + Spermidine (R01920, EC 2.5.1.16). Catalysed by spermidine synthase: speE (A21D_01962).
(4) 5'-Methylthioadenosine => 5-Methylthio-D-ribose. 5'-Methylthioadenosine + H2O <=> Adenine + 5-Methylthio-D-ribose (R01401, EC 3.2.2.9). Catalysed by adenosylhomocysteine nucleosidase: mtnN (A21D_03144).
(5) 5-Methylthio-D-ribose => S-Methyl-5-thio-D-ribose 1-phosphate. ATP + 5-Methylthio-D-ribose <=> ADP + S-Methyl-5-thio-D-ribose 1-phosphate (R04143, EC 2.7.1.100). Catalysed by 5-methylthioribose kinase: mtnK (A21D_01170).
- Alternative to steps 4-5: 5'-Methylthioadenosine => S-Methyl-5-thio-D-ribose 1-phosphate. 5'-Methylthioadenosine + Orthophosphate <=> Adenine + S-Methyl-5-thio-D-ribose 1-phosphate (R01402, EC 2.4.2.28). Catalysed by purine-nucleoside/S-methyl-5'-thioadenosine phosphorylase / adenosine deaminase: A21D_03729.
(6) S-Methyl-5-thio-D-ribose 1-phosphate <=> S-Methyl-5-thio-D-ribulose 1-phosphate (R04420, EC 5.3.1.23). Catalysed by methylthioribose-1-phosphate isomerase: mtnA (A21D_01169).
(7) S-Methyl-5-thio-D-ribulose 1-phosphate => 2,3-Diketo-5-methylthiopentyl-1-phosphate. Reaction R07392. No gene is listed for this step.
(8) 2,3-Diketo-5-methylthiopentyl-1-phosphate => 2-Hydroxy-3-keto-5-methylthiopentenyl-1-phosphate. Reaction R07393. No gene is listed for this step.
(9) 2-Hydroxy-3-keto-5-methylthiopentenyl-1-phosphate => 1,2-Dihydroxy-5-(methylthio)pent-1-en-3-one. Reaction R07394. No gene is listed for this step.
(10) 1,2-Dihydroxy-5-(methylthio)pent-1-en-3-one => 4-Methylthio-2-oxobutanoic acid. Reaction R07364. No gene is listed for this step.
(11) 4-Methylthio-2-oxobutanoic acid => L-Methionine. Reaction R07396 or R12507. No gene is listed for this step.

## Further reactions
- S-Adenosyl-L-homocysteine => S-Ribosyl-L-homocysteine. S-Adenosyl-L-homocysteine + H2O <=> S-Ribosyl-L-homocysteine + Adenine (R00194, EC 3.2.2.9). Catalysed by adenosylhomocysteine nucleosidase: mtnN.
- Methanethiol => L-Methionine. O-Acetyl-L-homoserine + Methanethiol <=> L-Methionine + Acetate (R00651, EC 2.5.1.49). Catalysed by O-acetylhomoserine (thiol)-lyase: mdeA_1 (A21D_01849).
- L-Homocysteine => L-Methionine. Betaine + L-Homocysteine <=> N,N-Dimethylglycine + L-Methionine (R02821, EC 2.1.1.5). Catalysed by betaine-homocysteine S-methyltransferase: A21D_02277.
- L-Homoserine => O-Acetyl-L-homoserine. Acetyl-CoA + L-Homoserine <=> CoA + O-Acetyl-L-homoserine (R01776, EC 2.3.1.31). Catalysed by homoserine O-acetyltransferase/O-succinyltransferase: metX; homoserine O-succinyltransferase/O-acetyltransferase: metA.
- O-Acetyl-L-homoserine => L-Homocysteine. O-Acetyl-L-homoserine + Hydrogen sulfide <=> L-Homocysteine + Acetate (R01287, EC 2.5.1.49). Catalysed by O-acetylhomoserine (thiol)-lyase: mdeA_1.
- O-Acetyl-L-homoserine => L-Homocysteine. O-Acetyl-L-homoserine + Thiosulfate + Thioredoxin + H+ <=> L-Homocysteine + Sulfite + Thioredoxin disulfide + Acetate (R02026). Catalysed by cystathionine gamma-synthase: metI; O-acetylhomoserine (thiol)-lyase: mdeA_1.
- O-Acetyl-L-homoserine => L-Cystathionine. O-Acetyl-L-homoserine + L-Cysteine <=> L-Cystathionine + Acetate (R03217, EC 2.5.1.48). Catalysed by cystathionine gamma-synthase: metI.
- O-Succinyl-L-homoserine => 2-Oxobutanoate. O-Succinyl-L-homoserine + H2O <=> 2-Oxobutanoate + Succinate + Ammonia (R00999, EC 2.5.1.48). Catalysed by cystathionine gamma-synthase: metI.
- 2-Oxobutanoate <=> (S)-2-Aminobutanoate. (S)-2-Aminobutanoate + 2-Oxoglutarate <=> 2-Oxobutanoate + L-Glutamate (R10991, EC 2.6.1.42). Catalysed by branched-chain amino acid aminotransferase: ilvK (A21D_02545).
- O-Succinyl-L-homoserine => L-Homocysteine. O-Succinyl-L-homoserine + Hydrogen sulfide <=> L-Homocysteine + Succinate (R01288, EC 2.5.1.48). Catalysed by cystathionine gamma-synthase: metI.
- L-Cysteine <=> Pyruvate. L-Cysteine + H2O <=> Hydrogen sulfide + Pyruvate + Ammonia (R00782, EC 4.4.1.13). Catalysed by cysteine-S-conjugate beta-lyase: patB_1, patB_2.
- 3-Sulfino-L-alanine => 3-Sulfinylpyruvate. 3-Sulfino-L-alanine + 2-Oxoglutarate <=> 3-Sulfinylpyruvate + L-Glutamate (R02619, EC 2.6.1.1). Catalysed by aspartate aminotransferase: A21D_03402.
- Mercaptopyruvate => 3-Mercaptolactate. 3-Mercaptolactate + NAD+ <=> Mercaptopyruvate + NADH + H+ (R03104, EC 1.1.1.27). Catalysed by L-lactate dehydrogenase: ldhP (A21D_00979), ldhB (A21D_02804).
- Mercaptopyruvate => Pyruvate. Mercaptopyruvate + Thioredoxin <=> Hydrogen sulfide + Pyruvate + Thioredoxin disulfide (R03105, EC 2.8.1.2). Catalysed by thiosulfate/3-mercaptopyruvate sulfurtransferase: sseA (A21D_00649).
- L-Cysteine <=> Mercaptopyruvate. L-Cysteine + 2-Oxoglutarate <=> Mercaptopyruvate + Glutamate (R00896, EC 2.6.1.1). Catalysed by aspartate aminotransferase: A21D_03402.
- L-Cysteate <=> 3-Sulfopyruvate. L-Cysteate + 2-Oxoglutarate <=> 3-Sulfopyruvate + L-Glutamate (R02433, EC 2.6.1.1). Catalysed by aspartate aminotransferase: A21D_03402.
- L-Cysteine <=> D-Cysteine (R00903, EC 5.1.1.10). Catalysed by amino-acid racemase: A21D_01596.
- L-Cystine => Thiocysteine. L-Cystine + H2O <=> Pyruvate + Ammonia + Thiocysteine (R02408, EC 4.4.1.13). Catalysed by cysteine-S-conjugate beta-lyase: patB_1, patB_2.
- L-Serine => Dehydroalanine. L-Serine <=> Dehydroalanine + H2O (R00590, EC 4.3.1.17). Catalysed by L-serine dehydratase: sdhA_1 (A21D_01635), sdhB_1 (A21D_01636), sdhB_2 (A21D_01638), sdhA_2 (A21D_01639), sdhA_3 (A21D_03687), sdhB_3 (A21D_03688).
- 3-Phosphonooxypyruvate <=> 3-Phospho-D-glycerate. 3-Phospho-D-glycerate + NAD+ <=> 3-Phosphonooxypyruvate + NADH + H+ (R01513, EC 1.1.1.95). Catalysed by D-3-phosphoglycerate dehydrogenase / 2-oxoglutarate reductase: serA (A21D_02549).
- O-Phospho-L-serine => L-Cysteine. O-Phospho-L-serine + Hydrogen sulfide <=> L-Cysteine + Orthophosphate (R07274, EC 2.5.1.47). Catalysed by cysteine synthase: cysK_1, cysK_2.
- L-Methionine S-oxide => L-Methionine. L-Methionine + Thioredoxin disulfide + H2O <=> L-Methionine S-oxide + Thioredoxin (R02025, EC 1.8.4.14). Catalysed by L-methionine (R)-S-oxide reductase: msrC (A21D_02934).
- (2R)-3-Sulfolactate <=> 3-Sulfopyruvate. (2R)-3-Sulfolactate + NAD+ <=> 3-Sulfopyruvate + NADH + H+ (R07136, EC 1.1.1.37). Catalysed by malate dehydrogenase: mdh_2 (A21D_02971).

## Compounds on the reference map, across all species
S-Adenosyl-L-methionine; S-Adenosyl-L-homocysteine; Pyruvate; L-Alanine; L-Aspartate; Glutathione; Sulfate; L-Serine; L-Methionine; Sulfite; L-Cysteine; 2-Oxobutanoate; L-Homocysteine; 5'-Methylthioadenosine; 3-Phospho-D-glycerate; L-Homoserine; Hydrogen sulfide; Methanethiol; L-Aspartate 4-semialdehyde; L-Cystine; L-Cysteate; 3-Sulfino-L-alanine; D-Cysteine; Mercaptopyruvate; O-Acetyl-L-serine; O-Phospho-L-serine; O-Acetyl-L-homoserine; O-Succinyl-L-homoserine; S-Adenosylmethioninamine; 4-Methylthio-2-oxobutanoic acid; 1-Aminocyclopropane-1-carboxylate; L-Homocystine; Thiocysteine; Dehydroalanine; L-Cystathionine; (S)-2-Aminobutanoate; L-Methionine S-oxide; 4-Phospho-L-aspartate; 5-Methylthio-D-ribose; N-Formylmethionine; 3-Phosphonooxypyruvate; S-Inosyl-L-homocysteine; S-Ribosyl-L-homocysteine; S-Methyl-5-thio-D-ribose 1-phosphate; S-Methyl-5-thio-D-ribulose 1-phosphate; Nicotianamine; Aminoacyl-L-methionine; S-Glutathionyl-L-cysteine; 3-Sulfinylpyruvate; 3-Sulfopyruvate; 3-Mercaptolactate; S-Sulfo-L-cysteine; Ethylene; 3-(Methylthio)propanoate; Sulfur dioxide; 1-Deoxy-D-xylulose 5-phosphate; HSO3-; (S)-3-Sulfolactate; (2R)-3-Sulfolactate; 1,2-Dihydroxy-5-(methylthio)pent-1-en-3-one; 2,3-Diketo-5-methylthiopentyl-1-phosphate; 2-Hydroxy-3-keto-5-methylthiopentenyl-1-phosphate; N-Acyl-L-homoserine lactone; 5'-S-Methyl-5'-thioinosine; gamma-L-Glutamyl-L-2-aminobutyrate; Ophthalmate; S-Methyl-1-thio-D-xylulose 5-phosphate

Name of this pathway: Cysteine and methionine metabolism - Virgibacillus dokdonensis
KEGG pathway vpn00270
Class: Metabolism > Amino acid metabolism

Cysteine and methionine are sulfur-containing amino acids. Cysteine is synthesized from serine through different pathways in different organism groups. In bacteria and plants, cysteine is converted from serine (via acetylserine) by transfer of hydrogen sulfide. In animals, methionine-derived homocysteine is used as sulfur source and its condensation product with serine (cystathionine) is converted to cysteine. Cysteine is metabolized to pyruvate in multiple routes. Methionine is an essential amino acid, which animals cannot synthesize. In bacteria and plants, methionine is synthesized from aspartate. S-Adenosylmethionine (SAM), synthesized from methionine and ATP, is a methyl group donor in many important transfer reactions including DNA methylation for regulation of gene expression. SAM may also be used to regenerate methionine in the methionine salvage pathway.

## Modules complete in this genome
- Cysteine biosynthesis, serine => cysteine (M00021)
- Methionine biosynthesis, aspartate => homoserine => methionine (M00017)

## Related pathways
- Glycolysis / Gluconeogenesis; Alanine, aspartate and glutamate metabolism; Glycine, serine and threonine metabolism; Valine, leucine and isoleucine biosynthesis; Taurine and hypotaurine metabolism; Glutathione metabolism; Pyruvate metabolism; Propanoate metabolism; Pantothenate and CoA biosynthesis; Terpenoid backbone biosynthesis; Sulfur metabolism
